Organism: Jiangella mangrovi. Proteins placed by automatic annotation (unreviewed entries).

Sub-pathway: 2-oxobutanoate from pyruvate
Step 1 of 3: (R)-citramalate synthase (EC 2.3.3.21). Genes: HD601_004997 (A0A7W9LNS4)
  pyruvate + acetyl-CoA + H2O = (3R)-citramalate + CoA + H(+) [RHEA:19045]

Sub-pathway: L-isoleucine from 2-oxobutanoate
Step 1 of 4: acetolactate synthase (EC 2.2.1.6). Genes: HD601_005032 (A0A7W9GUS8), HD601_005031 (A0A7W9GVF1)
  2 pyruvate + H(+) = (2S)-2-acetolactate + CO2 [RHEA:25249]
Step 2 of 4: ketol-acid reductoisomerase (NADP(+)) (EC 1.1.1.86); ketol-acid reductoisomerase [NAD(P)(+)] (EC 1.1.1.383). Genes: ilvC (HD601_005030, A0A7W9GUQ5)
  (2R)-2,3-dihydroxy-3-methylbutanoate + NADP(+) = (2S)-2-acetolactate + NADPH + H(+) [RHEA:22068]
  (2R,3R)-2,3-dihydroxy-3-methylpentanoate + NADP(+) = (S)-2-ethyl-2-hydroxy-3-oxobutanoate + NADPH + H(+) [RHEA:13493]
Step 3 of 4: dihydroxy-acid dehydratase (EC 4.2.1.9). Genes: ilvD (HD601_005061, A0A7W9GVG9)
  (2R,3R)-2,3-dihydroxy-3-methylpentanoate = (S)-3-methyl-2-oxopentanoate + H2O [RHEA:27694]
  (2R)-2,3-dihydroxy-3-methylbutanoate = 3-methyl-2-oxobutanoate + H2O [RHEA:24809]
Step 4 of 4: branched-chain-amino-acid transaminase (EC 2.6.1.42). Genes: HD601_004998 (A0A7W9LNK7)
  L-leucine + 2-oxoglutarate = 4-methyl-2-oxopentanoate + L-glutamate [RHEA:18321]
  L-isoleucine + 2-oxoglutarate = (S)-3-methyl-2-oxopentanoate + L-glutamate [RHEA:24801]
  L-valine + 2-oxoglutarate = 3-methyl-2-oxobutanoate + L-glutamate [RHEA:24813]

Pathway: L-isoleucine biosynthesis (amino-acid biosynthesis) in Jiangella mangrovi.
